TRNA-queuosine biosynthesis in Rhodococcus pyridinivorans

Class: tRNA modification. Proteins placed by automatic annotation (unreviewed entries).

Member: tRNA-guanosine(34) preQ1 transglycosylase (EC 2.4.2.29). Genes: tgt (INP59_01430, A0A7M2XMP8)
  7-aminomethyl-7-carbaguanine + guanosine(34) in tRNA = 7-aminomethyl-7-carbaguanosine(34) in tRNA + guanine [RHEA:24104]
